Glyoxylate and dicarboxylate metabolism - Qipengyuania aurantiaca
KEGG pathway qar00630
Organism: Qipengyuania aurantiaca (Prokaryotes > Bacteria > Alphaproteobacteria > Qipengyuania)
Derived from the reference map by orthology, which does not show that the pathway is active here.
Only part of this genome's gene assignments is listed here.
Class: Metabolism > Carbohydrate metabolism

[Glyoxylate cycle (module M00012, complete in this genome)]
1) Acetyl-CoA + Oxaloacetate <=> Citrate. Citrate + CoA <=> Acetyl-CoA + H2O + Oxaloacetate (R00351, EC 2.3.3.1). Catalysed by citrate synthase: K3148_12630.
2) Citrate <=> cis-Aconitate. Citrate <=> cis-Aconitate + H2O (R01325, EC 4.2.1.3). Catalysed by aconitate hydratase A / 2-methylisocitrate dehydratase: acnA (K3148_03620).
3) cis-Aconitate <=> Isocitrate. Isocitrate <=> cis-Aconitate + H2O (R01900, EC 4.2.1.3). Catalysed by aconitate hydratase A / 2-methylisocitrate dehydratase: acnA.
4) Isocitrate => Glyoxylate. Isocitrate <=> Succinate + Glyoxylate (R00479, EC 4.1.3.1). Catalysed by isocitrate/methylisocitrate lyase: K3148_00145.
5) Acetyl-CoA + Glyoxylate <=> (S)-Malate. (S)-Malate + CoA <=> Acetyl-CoA + H2O + Glyoxylate (R00472, EC 2.3.3.9). Catalysed by malate synthase: K3148_01200.
6) (S)-Malate <=> Oxaloacetate. (S)-Malate + NAD+ <=> Oxaloacetate + NADH + H+ (R00342, EC 1.1.1.37). Catalysed by malate dehydrogenase: mdh (K3148_11385).

[Propanoyl-CoA metabolism, propanoyl-CoA => succinyl-CoA (module M00741, complete in this genome)]
1) Propanoyl-CoA => (S)-Methylmalonyl-CoA. ATP + Propanoyl-CoA + HCO3- <=> ADP + Orthophosphate + (S)-Methylmalonyl-CoA (R01859, EC 6.4.1.3). Catalysed by propionyl-CoA carboxylase alpha subunit: K3148_10960; propionyl-CoA carboxylase beta subunit: K3148_10910.
2) (S)-Methylmalonyl-CoA => (R)-Methylmalonyl-CoA. (R)-Methylmalonyl-CoA <=> (S)-Methylmalonyl-CoA (R02765, EC 5.1.99.1). Catalysed by methylmalonyl-CoA/ethylmalonyl-CoA epimerase: mce (K3148_10915).
3) (R)-Methylmalonyl-CoA <=> Succinyl-CoA (R00833, EC 5.4.99.2). Catalysed by methylmalonyl-CoA mutase: scpA (K3148_10925).

[Ethylmalonyl pathway (module M00373, partly present)]
1) Acetyl-CoA => Acetoacetyl-CoA. 2 Acetyl-CoA <=> CoA + Acetoacetyl-CoA (R00238, EC 2.3.1.9). Catalysed by acetyl-CoA C-acetyltransferase: K3148_01490, K3148_06860, K3148_10850, K3148_12770.
2) Acetoacetyl-CoA => (R)-3-Hydroxybutanoyl-CoA. (R)-3-Hydroxybutanoyl-CoA + NADP+ <=> Acetoacetyl-CoA + NADPH + H+ (R01977, EC 1.1.1.36). Catalysed by acetoacetyl-CoA reductase: phbB (K3148_06035).
3) (R)-3-Hydroxybutanoyl-CoA => Crotonoyl-CoA. Reaction R03027.
4) Crotonoyl-CoA => (2S)-Ethylmalonyl-CoA. Reaction R09291.
5) (2S)-Ethylmalonyl-CoA <=> (2R)-Ethylmalonyl-CoA (R09979, EC 5.1.99.1). Catalysed by methylmalonyl-CoA/ethylmalonyl-CoA epimerase: mce.
6) (2R)-Ethylmalonyl-CoA => (2S)-Methylsuccinyl-CoA. Reaction R09292.
7) (2S)-Methylsuccinyl-CoA => 2-Methylfumaryl-CoA. (2S)-Methylsuccinyl-CoA + Electron-transferring flavoprotein <=> 2-Methylfumaryl-CoA + Reduced electron-transferring flavoprotein (R09293, EC 1.3.8.12). Catalysed by (2S)-methylsuccinyl-CoA dehydrogenase: K3148_02395.
8) 2-Methylfumaryl-CoA => L-erythro-3-Methylmalyl-CoA. Reaction R05076.
9) L-erythro-3-Methylmalyl-CoA => Propanoyl-CoA + Glyoxylate. Reaction R00934.
10) Glyoxylate <=> L-Malyl-CoA. Reaction R00473.
11) L-Malyl-CoA => (S)-Malate. Reaction R10612.
12) From the product of step 9: Propanoyl-CoA => (S)-Methylmalonyl-CoA. Reaction R01859 (K3148_10960, K3148_10910), as in step 1 of module M00741.
13) (S)-Methylmalonyl-CoA => (R)-Methylmalonyl-CoA. Reaction R02765 (mce), as in step 2 of module M00741.
14) (R)-Methylmalonyl-CoA => Succinyl-CoA. Reaction R00833 (scpA), as in step 3 of module M00741.

[Further reactions]
- 2-Phosphoglycolate => Glycolate. 2-Phosphoglycolate + H2O <=> Glycolate + Orthophosphate (R01334, EC 3.1.3.18). Catalysed by phosphoglycolate phosphatase: K3148_01080, K3148_02090.
- Hydrogen peroxide => Oxygen. 2 Hydrogen peroxide <=> Oxygen + 2 H2O (R00009, EC 1.11.1.6). Catalysed by catalase: K3148_03680.
- Glycine => L-Serine. 5,10-Methylenetetrahydrofolate + Glycine + H2O <=> Tetrahydrofolate + L-Serine (R00945, EC 2.1.2.1). Catalysed by glycine hydroxymethyltransferase: K3148_11810.
- Hydroxypyruvate => D-Glycerate. D-Glycerate + NAD+ <=> Hydroxypyruvate + NADH + H+ (R01388, EC 1.1.1.26). Catalysed by glyoxylate reductase: K3148_12790.
- Glycine => Ammonia. Glycine + Tetrahydrofolate + NAD+ <=> 5,10-Methylenetetrahydrofolate + Ammonia + CO2 + NADH + H+ (R01221, EC 1.4.1.27). Catalysed by glycine cleavage system P protein (glycine dehydrogenase) subunit 1: gcvPA (K3148_02960); glycine cleavage system P protein (glycine dehydrogenase) subunit 2: gcvPB (K3148_02955); dihydrolipoyl dehydrogenase: lpdA (K3148_11355), lpdA (K3148_12315); glycine cleavage system T protein (aminomethyltransferase): gcvT (K3148_02970); glycine cleavage system H protein: gcvH (K3148_02965).
- Glycolate <=> Glyoxylate. Glycolate + NAD+ <=> Glyoxylate + NADH + H+ (R00717, EC 1.1.1.26). Catalysed by glyoxylate reductase: K3148_12790.
- L-Glutamate => L-Glutamine. ATP + L-Glutamate + Ammonia <=> ADP + Orthophosphate + L-Glutamine (R00253, EC 6.3.1.2). Catalysed by glutamine synthetase: glnA (K3148_01755).
- Acetate => Acetyl-CoA. ATP + Acetate + CoA <=> AMP + Diphosphate + Acetyl-CoA (R00235, EC 6.2.1.1). Catalysed by acetyl-CoA synthetase: acs (K3148_03895), acs (K3148_07630).
- 4-Hydroxy-2-oxoglutarate <=> Pyruvate + Glyoxylate (R00470, EC 4.1.3.42). Catalysed by 2-dehydro-3-deoxyphosphogluconate aldolase / (4S)-4-hydroxy-2-oxoglutarate aldolase: eda (K3148_02535).
- N-Formylderivatives => Formate. 10-Formyltetrahydrofolate + H2O <=> Formate + Tetrahydrofolate (R00944, EC 3.5.1.10). Catalysed by formyltetrahydrofolate deformylase: purU (K3148_07055).
- N-Formylderivatives => Formate. L-Formylkynurenine + H2O <=> Formate + L-Kynurenine (R01959, EC 3.5.1.9). Catalysed by arylformamidase: kynB (K3148_04455).

[Modules complete in this genome]
- Glyoxylate cycle (M00012)
- Propanoyl-CoA metabolism, propanoyl-CoA => succinyl-CoA (M00741)
- Glycine cleavage system (M00621)
